Propanoate degradation in Simonsiella muelleri ATCC 29453

Class: Organic acid metabolism. Proteins placed by automatic annotation (unreviewed entries).

Member: aconitate hydratase (EC 4.2.1.3); 2-methylisocitrate dehydratase (EC 4.2.1.99). Genes: HMPREF9021_00588 (V9H8W6)
  citrate = D-threo-isocitrate [RHEA:10336]
  (2S,3R)-3-hydroxybutane-1,2,3-tricarboxylate = 2-methyl-cis-aconitate + H2O [RHEA:17941]
Member: methylisocitrate lyase (EC 4.1.3.30). Genes: prpB (HMPREF9021_00502, V9H6X7)
  (2S,3R)-3-hydroxybutane-1,2,3-tricarboxylate = pyruvate + succinate [RHEA:16809]
